# Pyruvate metabolism - Rhopilema esculentum
KEGG pathway res00620
Organism: Rhopilema esculentum (Eukaryotes > Animals > other Eumetazoa > Cnidarians)
Derived from the reference map by orthology, which does not show that the pathway is active here.
Only part of this genome's gene assignments is listed here.
Class: Metabolism > Carbohydrate metabolism

## Pyruvate oxidation, pyruvate => acetyl-CoA (module M00307, complete in this genome)
1) Pyruvate + Thiamin diphosphate => 2-(alpha-Hydroxyethyl)thiamine diphosphate. Pyruvate + Thiamin diphosphate <=> 2-(alpha-Hydroxyethyl)thiamine diphosphate + CO2 (R00014, EC 1.2.4.1). Catalysed by pyruvate dehydrogenase E1 component subunit alpha: 135685382; pyruvate dehydrogenase E1 component subunit beta: 135692485.
2) 2-(alpha-Hydroxyethyl)thiamine diphosphate + Enzyme N6-(lipoyl)lysine <=> [Dihydrolipoyllysine-residue acetyltransferase] S-acetyldihydrolipoyllysine + Thiamin diphosphate (R03270, EC 1.2.4.1). Catalysed by pyruvate dehydrogenase E1 component subunit alpha: 135685382; pyruvate dehydrogenase E1 component subunit beta: 135692485.
3) [Dihydrolipoyllysine-residue acetyltransferase] S-acetyldihydrolipoyllysine <=> Acetyl-CoA + Enzyme N6-(dihydrolipoyl)lysine. Acetyl-CoA + Enzyme N6-(dihydrolipoyl)lysine <=> CoA + [Dihydrolipoyllysine-residue acetyltransferase] S-acetyldihydrolipoyllysine (R02569, EC 2.3.1.12). Catalysed by pyruvate dehydrogenase E2 component (dihydrolipoyllysine-residue acetyltransferase): 135689500.
- Alternative to steps 1-3: Pyruvate => Acetyl-CoA. Pyruvate + CoA + NAD+ <=> Acetyl-CoA + CO2 + NADH + H+ (R00209, EC 1.2.1.104). Catalysed by pyruvate dehydrogenase E1 component subunit alpha: 135685382; pyruvate dehydrogenase E1 component subunit beta: 135692485; dihydrolipoyl dehydrogenase: 135686661; pyruvate dehydrogenase E2 component (dihydrolipoyllysine-residue acetyltransferase): 135689500.
4) Enzyme N6-(dihydrolipoyl)lysine <=> Enzyme N6-(lipoyl)lysine. Enzyme N6-(dihydrolipoyl)lysine + NAD+ <=> Enzyme N6-(lipoyl)lysine + NADH + H+ (R07618, EC 1.8.1.4). Catalysed by dihydrolipoyl dehydrogenase: 135686661.

## Further reactions
- (S)-Malate <=> Pyruvate + CO2. (S)-Malate + NADP+ <=> Pyruvate + CO2 + NADPH + H+ (R00216, EC 1.1.1.40). Catalysed by malate dehydrogenase (oxaloacetate-decarboxylating)(NADP+): 135685649.
- Oxaloacetate <=> (S)-Malate. (S)-Malate + NAD+ <=> Oxaloacetate + NADH + H+ (R00342, EC 1.1.1.37). Catalysed by malate dehydrogenase: 135689993; malate dehydrogenase: 135684017.
- Phosphoenolpyruvate => Pyruvate. ATP + Pyruvate <=> ADP + Phosphoenolpyruvate (R00200, EC 2.7.1.40). Catalysed by pyruvate kinase: 135690258.
- Acetyl phosphate => Acetate. Acetyl phosphate + H2O <=> Acetate + Orthophosphate (R00317, EC 3.6.1.7). Catalysed by acylphosphatase: 135681791.
- Acetate <=> Acetyl adenylate. ATP + Acetate <=> Diphosphate + Acetyl adenylate (R00316, EC 6.2.1.1). Catalysed by acetyl-CoA synthetase: 135685542, 135688897.
- Acetyl adenylate <=> Acetyl-CoA. Acetyl adenylate + CoA <=> AMP + Acetyl-CoA (R00236, EC 6.2.1.1). Catalysed by acetyl-CoA synthetase: 135685542, 135688897.
- Acetyl-CoA => Acetoacetyl-CoA. 2 Acetyl-CoA <=> CoA + Acetoacetyl-CoA (R00238, EC 2.3.1.9). Catalysed by acetyl-CoA C-acetyltransferase: 135685082, 135685835.
- Acetyl-CoA => (S)-Malate. (S)-Malate + CoA <=> Acetyl-CoA + H2O + Glyoxylate (R00472, EC 2.3.3.9). Catalysed by malate synthase: 135683762.
- Pyruvate => Oxaloacetate. ATP + Pyruvate + HCO3- <=> ADP + Orthophosphate + Oxaloacetate (R00344, EC 6.4.1.1). Catalysed by pyruvate carboxylase: 135685119.
- Acetyl-CoA => Malonyl-CoA. ATP + Acetyl-CoA + HCO3- <=> ADP + Orthophosphate + Malonyl-CoA (R00742, EC 6.4.1.2). Catalysed by acetyl-CoA carboxylase / biotin carboxylase 1: 135691442.
- (R)-Lactate => Pyruvate. (R)-Lactate + 2 Ferricytochrome c <=> Pyruvate + 2 Ferrocytochrome c + 2 H+ (R00197, EC 1.1.2.4). Catalysed by D-lactate dehydrogenase (cytochrome): 135691414.
- Phosphoenolpyruvate => Pyruvate. Nucleoside triphosphate + Pyruvate <=> NDP + Phosphoenolpyruvate (R02320, EC 2.7.1.40). Catalysed by pyruvate kinase: 135690258.
- Oxaloacetate <=> Phosphoenolpyruvate. GTP + Oxaloacetate <=> GDP + Phosphoenolpyruvate + CO2 (R00431, EC 4.1.1.32). Catalysed by phosphoenolpyruvate carboxykinase (GTP): 135691029.
- Oxaloacetate <=> Phosphoenolpyruvate. ITP + Oxaloacetate <=> IDP + Phosphoenolpyruvate + CO2 (R00726, EC 4.1.1.32). Catalysed by phosphoenolpyruvate carboxykinase (GTP): 135691029.
- (S)-Malate <=> Fumarate. (S)-Malate <=> Fumarate + H2O (R01082, EC 4.2.1.2). Catalysed by fumarate hydratase, class II: 135694104.
- Ethanol <=> Acetaldehyde. Ethanol + NADP+ <=> Acetaldehyde + NADPH + H+ (R00746, EC 1.1.1.2). Catalysed by alcohol dehydrogenase (NADP+): 135694760.
- Acetaldehyde <=> Acetate. Acetaldehyde + NAD+ + H2O <=> Acetate + NADH + H+ (R00710, EC 1.2.1.3). Catalysed by aldehyde dehydrogenase (NAD+): 135682462, 135683894, 135683895, 135687782, 135687824; aldehyde dehydrogenase family 9 member A1: 135693315; aldehyde dehydrogenase family 7 member A1: 135687624.
- Ethanol <=> Acetaldehyde. Ethanol + NAD+ <=> Acetaldehyde + NADH + H+ (R00754, EC 1.1.1.1). Catalysed by S-(hydroxymethyl)glutathione dehydrogenase / alcohol dehydrogenase: 135689995.
- (R)-S-Lactoylglutathione => (R)-Lactate. (R)-S-Lactoylglutathione + H2O <=> Glutathione + (R)-Lactate (R01736, EC 3.1.2.6). Catalysed by hydroxyacylglutathione hydrolase: 135692273.
- (R)-Lactaldehyde <=> Methylglyoxal. (R)-Lactaldehyde + NAD+ <=> Methylglyoxal + NADH + H+ (R02527, EC 1.1.1.79). Catalysed by glyoxylate/hydroxypyruvate reductase: 135680884.
- (R)-S-Lactoylglutathione <=> Methylglyoxal. (R)-S-Lactoylglutathione <=> Glutathione + Methylglyoxal (R02530, EC 4.4.1.5). Catalysed by lactoylglutathione lyase: 135695326.

## Modules complete in this genome
- Pyruvate oxidation, pyruvate => acetyl-CoA (M00307)
